# RNA polymerase - Haliotis asinina (tropical abalone)
KEGG pathway hasi03020
Organism: Haliotis asinina (tropical abalone) (Eukaryotes > Animals > other Protostomes > Mollusks)
The steps and any description are KEGG's general ones. This genome's genes are matched to them by orthology.
Only part of this genome's gene assignments is listed here.
Class: Genetic Information Processing > Transcription

Genes
  137290193: DNA-directed RNA polymerase I subunit RPA1 [K02999; EC 2.7.7.6]
  137273142: DNA-directed RNA polymerase I subunit RPA12 [K03000]
  137256115: DNA-directed RNA polymerase I subunit RPA2 [K03002; EC 2.7.7.6]
  137274053: DNA-directed RNA polymerase I subunit RPA49 [K03005]
  137281602: DNA-directed RNA polymerase II subunit RPB1-like [K03006; EC 2.7.7.6]
  137293925: DNA-directed RNA polymerase II subunit RPB11-a [K03008]
  137266463: DNA-directed RNA polymerase II subunit RPB2 [K03010; EC 2.7.7.6]
  137258182: DNA-directed RNA polymerase II subunit RPB3-like [K03011]
  137268222: DNA-directed RNA polymerase II subunit RPB4-like [K03012]
  137290420: DNA-directed RNA polymerases I, II, and III subunit RPABC1 [K03013]
  137286531: DNA-directed RNA polymerases I, II, and III subunit RPABC2-like [K03014]
  137293709: DNA-directed RNA polymerase II subunit RPB7 [K03015]
  137292420: DNA-directed RNA polymerases I, II, and III subunit RPABC3-like [K03016]
  137293921: DNA-directed RNA polymerase II subunit RPB9-like [K03017]
  137283547: DNA-directed RNA polymerase III subunit RPC1 [K03018; EC 2.7.7.6]
  137276814: DNA-directed RNA polymerase III subunit RPC11 [K03019]
  137274532: DNA-directed RNA polymerases I and III subunit RPAC2 [K03020]
  137286884: DNA-directed RNA polymerase III subunit RPC2 [K03021; EC 2.7.7.6]
  137284483: DNA-directed RNA polymerase III subunit RPC8 [K03022]
  137278279: DNA-directed RNA polymerase III subunit RPC3 [K03023]
  137278674: DNA-directed RNA polymerase III subunit RPC7 [K03024]
  137294168: DNA-directed RNA polymerase III subunit RPC6 [K03025]
  137284761: DNA-directed RNA polymerase III subunit RPC4 [K03026]
  137295394: DNA-directed RNA polymerases I and III subunit RPAC1 [K03027]
  137284145: DNA-directed RNA polymerase III subunit RPC5 [K14721]
  137278616: DNA-directed RNA polymerase II subunit GRINL1A [K21987]
  137291334: DNA-directed RNA polymerase III subunit RPC9 [K25304]
